A KEGG organism pathway
Organism: Perognathus longimembris pacificus (Pacific pocket mouse) (Eukaryotes > Animals > Mammals > Rodents)
Genes are placed on KEGG's reference pathway by orthology. The organism may not use every step.

Interactions and regulation (reference wiring, genes placed by orthology):
Key: -> activation, -| inhibition, => induced expression, =| repressed expression, --- binding, -+- dissociation, ..> indirect effect, -/- lost interaction, ... state change.
Ccl5 group (Ccl5, Ccl16, 125366046 [CCL14], 125366045 [CCL15_23], 125366344 [CCL13]) -> 125342289 [CCR1]
Ccl24 group (Ccl5, Ccl24, Ccl28, 125366045 [CCL15_23], 125366344 [CCL13], 125366004 [CCL11], 125366664 [CCL27]) -> Ccr3
Ccl20 -> Ccr6
Cxcl8 -> Cxcr1
Cxcl12 -> Cxcr4/Ackr3
Il10 -> the complex of Il10rb + Il10ra
Tnf -> Tnfrsf1b
Lta -> Tnfrsf1b; Tnfrsf14
Tnfsf14 -> Tnfrsf14
Ccl17/Ccl22/Ccl5 -> Ccr4
Cxcl8/125364452 [PPBP] -> Cxcr2
125366344 [CCL13]/125365537 [CCL2]/125366664 [CCL27] -> Ccr2
Ccl25 -> Ccr9/Ackr4
Il2 -> the complex of Il2rg + Il2rb + Il2ra; the complex of Il2rg + Il2rb
Tnfsf10 -> 125339729 [TNFRSF10A_B]/125339733 [TNFRSF10A_B]
Ccl4/Ccl5 -> 125342292 [CCR5]
Ccl28/125366664 [CCL27] -> Ccr10
Cxcl9/Cxcl11/Cxcl13 -> Cxcr3
Cxcl13 -> Cxcr5
125359944 [XCL] -> Xcr1
Il18 -> the complex of Il18rap + Il18r1
Ccl19/Ccl21 -> Ackr4/Ccr7
Cx3cl1 -> Cx3cr1
Il19/Il20/Il24 -> the complex of Il20rb + Il20ra
Il34 -> Csf1r
Csf1 -> Csf1r
Il20/Il24 -> the complex of Il20rb + Il22ra1

Genes:
Tnf (125352808): tumor necrosis factor [K03156]
Cxcr1 (125350836): C-X-C chemokine receptor type 1 [K04175]
125342289: C-C chemokine receptor type 1-like isoform X1 [K04176]
Ccr2 (125342334): C-C chemokine receptor type 2 [K04177]
Ccr3 (125342291): C-C chemokine receptor type 3 [K04178]
Ccr4 (125352297): C-C chemokine receptor type 4 [K04179]
125342292: C-C chemokine receptor type 5-like [K04180]
Ccr6 (125357615): C-C chemokine receptor type 6 [K04181]
Ccr7 (125366060): C-C chemokine receptor type 7 [K04182]
Ccr9 (125342336): C-C chemokine receptor type 9 [K04184]
Ccr10 (125366152): C-C chemokine receptor type 10 [K04185]
Ackr4 (125342694): atypical chemokine receptor 4 [K04186]
Cxcr3 (125343403): C-X-C chemokine receptor type 3 [K04188]
Cxcr4 (125350729): C-X-C chemokine receptor type 4 [K04189]
Cxcr5 (125349633): C-X-C chemokine receptor type 5 [K04190]
Cx3cr1 (125342365): LOW QUALITY PROTEIN: CX3C chemokine receptor 1 [K04192]
Xcr1 (125342335): chemokine XC receptor 1 [K04193]
Ackr3 (125350156): atypical chemokine receptor 3 [K04304]
Tnfsf10 (125351974): tumor necrosis factor ligand superfamily member 10 [K04721]
125339729: tumor necrosis factor receptor superfamily member 10A/B [K04722]
125339733: tumor necrosis factor receptor superfamily member 10A/B [K04722]
Cxcr2 (125349904): C-X-C chemokine receptor type 2 [K05050]
Il6r (125359167): LOW QUALITY PROTEIN: interleukin-6 receptor subunit alpha [K05055]
Il6st (125367391): interleukin-6 receptor subunit beta isoform X1 [K05060]
Il2ra (125367340): interleukin-2 receptor subunit alpha [K05068]
Il2rb (125353753): interleukin-2 receptor subunit beta [K05069]
Il2rg (125343243): cytokine receptor common subunit gamma [K05070]
Csf1r (125340058): macrophage colony-stimulating factor 1 receptor [K05090; EC 2.7.10.1]
Il10ra (125349611): interleukin-10 receptor subunit alpha isoform X1 [K05134]
Il10rb (125351503): interleukin-10 receptor subunit beta isoform X1 [K05135]
Il20ra (125357329): interleukin-20 receptor subunit alpha isoform X1 [K05136]
Il20rb (125342671): interleukin-20 receptor subunit beta [K05137]
Il22ra1 (125354724): interleukin-22 receptor subunit alpha-1 isoform X1 [K05138]
Tnfrsf1b (125354587): tumor necrosis factor receptor superfamily member 1B [K05141]
Tnfrsf14 (125354427): tumor necrosis factor receptor superfamily member 14 [K05152]
Il18r1 (125356837): interleukin 18 receptor 1 [K05173]
Il18rap (125356812): interleukin 18 receptor accessory protein [K05174]
Cxcl9 (125364891): C-X-C motif chemokine 9 [K05416]
Il2 (125341318): interleukin-2 [K05429]
Il10 (125359290): interleukin-10 [K05443]
Il19 (125359917): interleukin-19 [K05444]
Csf1 (125355432): macrophage colony-stimulating factor 1 isoform X1 [K05453]
Lta (125353519): lymphotoxin-alpha [K05468]
Tnfsf14 (125347924): tumor necrosis factor ligand superfamily member 14 [K05477]
Il18 (125348036): interleukin 18 [K05482]
125359944: C motif chemokine [K05507]
Cx3cl1 (125358405): C-X3-C motif chemokine 1 [K05508]
125366045: C-C motif chemokine 15/23 [K05511]
Ccl19 (125356031): C-C motif chemokine 19 [K05512]
Ccl28 (125367567): C-C motif chemokine 28 [K05513]
125364452: platelet basic protein [K10029]
Cxcl8 (125365001): interleukin-8 [K10030]
Cxcl12 (125346572): C-X-C motif chemokine 12 [K10031]
Cxcl13 (125364732): C-X-C motif chemokine 13 [K10032]
Cxcl14 (125342102): C-X-C motif chemokine 14 [K10033]
Ccl5 (125365906): C-C motif chemokine 5 [K12499]
Cxcl11 (125364781): C-X-C motif chemokine 11 [K12672]
Ccl4 (125365599): C-C motif chemokine 4 [K12964]
Ccl25 (125347938): C-C motif chemokine 25 [K13072]
125365537: C-C motif chemokine 2-like [K14624]
Ccl20 (125350826): C-C motif chemokine 20 [K14625]
Ccl21 (125356038): C-C motif chemokine 21 [K16062]
125366344: C-C motif chemokine 13 [K16595]
125366004: C-C motif chemokine 11 [K16597]
125366664: C-C motif chemokine 27 [K16598]
Ccl17 (125358404): C-C motif chemokine 17 [K21083]
125366046: C-C motif chemokine 14 [K21092]
Ccl16 (125365861): C-C motif chemokine 16 [K21093]
Ccl22 (125358349): C-C motif chemokine 22 [K21095]
Ccl24 (125351801): C-C motif chemokine 24 [K21097]
Il34 (125358204): interleukin 34 [K22633]
Il20 (125359890): interleukin-20 isoform X1 [K22667]
Il24 (125359903): interleukin-24 [K22668]

Name of this pathway: Viral protein interaction with cytokine and cytokine receptor - Perognathus longimembris pacificus (Pacific pocket mouse)
KEGG pathway plop04061
Class: Environmental Information Processing > Signaling molecules and interaction
